Ubiquinone and other terpenoid-quinone biosynthesis - Oceaniferula spumae
KEGG pathway osu00130
Organism: Oceaniferula spumae (Prokaryotes > Bacteria > Verrucomicrobiota > Oceaniferula)
Genes are placed on KEGG's reference pathway by orthology. The organism may not use every step.
Class: Metabolism > Metabolism of cofactors and vitamins

Menaquinone biosynthesis, chorismate (+ polyprenyl-PP) => menaquinol (module M00116, partly present):
1) Chorismate <=> Isochorismate (R01717, EC 5.4.4.2). Catalysed by menaquinone-specific isochorismate synthase: NT6N_13070.
2) Isochorismate => 2-Succinyl-5-enolpyruvyl-6-hydroxy-3-cyclohexene-1-carboxylate. Isochorismate + 2-Oxoglutarate <=> 2-Succinyl-5-enolpyruvyl-6-hydroxy-3-cyclohexene-1-carboxylate + CO2 (R08165, EC 2.2.1.9). Catalysed by 2-succinyl-5-enolpyruvyl-6-hydroxy-3-cyclohexene-1-carboxylate synthase: menD (NT6N_38540).
3) 2-Succinyl-5-enolpyruvyl-6-hydroxy-3-cyclohexene-1-carboxylate => (1R,6R)-6-Hydroxy-2-succinylcyclohexa-2,4-diene-1-carboxylate. 2-Succinyl-5-enolpyruvyl-6-hydroxy-3-cyclohexene-1-carboxylate <=> (1R,6R)-6-Hydroxy-2-succinylcyclohexa-2,4-diene-1-carboxylate + Pyruvate (R08166, EC 4.2.99.20). Catalysed by 2-succinyl-6-hydroxy-2,4-cyclohexadiene-1-carboxylate synthase: menH (NT6N_12110).
4) (1R,6R)-6-Hydroxy-2-succinylcyclohexa-2,4-diene-1-carboxylate => 2-Succinylbenzoate. 2-Succinylbenzoate + H2O <=> (1R,6R)-6-Hydroxy-2-succinylcyclohexa-2,4-diene-1-carboxylate (R04031, EC 4.2.1.113). Catalysed by o-succinylbenzoate synthase: NT6N_33910.
5) 2-Succinylbenzoate => 2-Succinylbenzoyl-CoA. ATP + 2-Succinylbenzoate + CoA <=> AMP + Diphosphate + 2-Succinylbenzoyl-CoA (R04030, EC 6.2.1.26). Catalysed by o-succinylbenzoate---CoA ligase: NT6N_33920.
6) 2-Succinylbenzoyl-CoA <=> 1,4-Dihydroxy-2-naphthoyl-CoA. 2-Succinylbenzoyl-CoA <=> 1,4-Dihydroxy-2-naphthoyl-CoA + H2O (R07263, EC 4.1.3.36). Catalysed by naphthoate synthase: menB (NT6N_12100).
7) 1,4-Dihydroxy-2-naphthoyl-CoA => 1,4-Dihydroxy-2-naphthoate. Reaction R07262. No gene is listed for this step.
8) 1,4-Dihydroxy-2-naphthoate + all-trans-Polyprenyl diphosphate => Demethylmenaquinol. all-trans-Polyprenyl diphosphate + 1,4-Dihydroxy-2-naphthoate <=> Demethylmenaquinol + Diphosphate + CO2 (R10757, EC 2.5.1.74). Catalysed by 1,4-dihydroxy-2-naphthoate polyprenyltransferase: menA (NT6N_33900).
9) Demethylmenaquinol => Menaquinol. Demethylmenaquinol + S-Adenosyl-L-methionine <=> Menaquinol + S-Adenosyl-L-homocysteine (R09736, EC 2.1.1.163). Catalysed by demethylmenaquinone methyltransferase / 2-methoxy-6-polyprenyl-1,4-benzoquinol methylase: menG (NT6N_30800).

Further reactions:
  2-Methoxy-6-all-trans-polyprenyl-1,4-benzoquinol => 5-Methoxy-2-methyl-3-(all-trans-polyprenyl)benzene-1,4-diol. S-Adenosyl-L-methionine + 2-Methoxy-6-all-trans-polyprenyl-1,4-benzoquinol <=> S-Adenosyl-L-homocysteine + 5-Methoxy-2-methyl-3-(all-trans-polyprenyl)benzene-1,4-diol (R09737, EC 2.1.1.201). Catalysed by demethylmenaquinone methyltransferase / 2-methoxy-6-polyprenyl-1,4-benzoquinol methylase: menG.
  4-Hydroxybenzoyl-CoA => 4-Hydroxybenzoate. 4-Hydroxybenzoyl-CoA + H2O <=> 4-Hydroxybenzoate + CoA (R01301, EC 3.1.2.23). Catalysed by 4-hydroxybenzoyl-CoA thioesterase: NT6N_23420.
  2-Polyprenyl-6-methoxy-1,4-benzoquinone + S-Adenosyl-L-methionine <=> 2-Polyprenyl-3-methyl-6-methoxy-1,4-benzoquinone + S-Adenosyl-L-homocysteine (R08774). Catalysed by demethylmenaquinone methyltransferase / 2-methoxy-6-polyprenyl-1,4-benzoquinol methylase: menG.
